16bestgem Fistulifera solaris: folate transformations II
Organism: Fistulifera solaris
9 reactions and 55 genes.

reaction | equation | compartment | EC | gene rule | PMID
5-formyltetrahydrofolate cyclo-ligase | a (6S)-5-formyltetrahydrofolate + ATP -> a 5,10-methenyltetrahydrofolate + ADP + phosphate | cytosol | - | (FisN_12Hu225) or (FisN_7Lh021 and FisN_7Hh021) | -
methylenetetrahydrofolate dehydrogenase (NADP+) / methenyltetrahydrofolate cyclohydrolase / formyltetrahydrofolate synthetase | a 5,10-methenyltetrahydrofolate + H2O <-> an N10-formyltetrahydrofolate + H+ | cytosol | - | (FisN_13Hh315 and FisN_13Lh315) or (FisN_13Lh235 and FisN_13Hh235) or (FisN_18Hh190 and FisN_18Lh190) or (FisN_12Hh214 and FisN_12Lh214) | -
methylenetetrahydrofolate dehydrogenase (NADP+) / methenyltetrahydrofolate cyclohydrolase / formyltetrahydrofolate synthetase | a 5,10-methylenetetrahydrofolate + NADP+ <-> a 5,10-methenyltetrahydrofolate + NADPH | cytosol | - | (FisN_13Hh315 and FisN_13Lh315) or (FisN_1Hh252 and FisN_1Lh252 and FisN_10Hu006) or (FisN_13Lh235 and FisN_13Hh235) or (FisN_10Hu006) | -
5-methyltetrahydrofolate--homocysteine methyltransferase | a 5-methyltetrahydrofolate + L-homocysteine -> L-methionine + a tetrahydrofolate | cytosol | - | (FisN_24Lh194 and FisN_24Hh194) or (FisN_15Hh298 and FisN_15Lh298) | -
methylenetetrahydrofolate dehydrogenase (NADP+) / methenyltetrahydrofolate cyclohydrolase / formyltetrahydrofolate synthetase | a tetrahydrofolate + ATP + formate -> an N10-formyltetrahydrofolate + ADP + phosphate | cytosol | - | (FisN_13Hh315 and FisN_13Lh315) or (FisN_13Lh235 and FisN_13Hh235) | -
glycine cleavage system H protein | glycine + a tetrahydrofolate + NAD+ <-> NADH + a 5,10-methylenetetrahydrofolate + ammonium + CO2 | cytosol | - | (FisN_5Hh467 and FisN_5Lh467) or (FisN_7Hh243 and FisN_7Lh243) or (FisN_1Hh476 and FisN_1Lh476) or (FisN_1Hh144) or (FisN_10Hh086) | -
glycine hydroxymethyltransferase | L-serine + a tetrahydrofolate <-> glycine + a 5,10-methylenetetrahydrofolate + H2O | cytosol | - | (FisN_31Hh050 and FisN_3Hh050 and FisN_3Lh050 and FisN_31Lh050) or (FisN_25Hh001 and FisN_25Lh001) or (FisN_3Hh050 and FisN_3Lh050) or (FisN_31Hh050 and FisN_31Lh050) | -
dihydrofolate reductase / thymidylate synthase | a 5,10-methylenetetrahydrofolate + dUMP -> dTMP + a 7,8-dihydrofolate | cytosol | - | (FisN_4Lh108 and FisN_4Hh108) or (FisN_1Lh622 and FisN_1Hh622) or (FisN_3Lh090 and FisN_3Hh090) or (FisN_12Hh144 and FisN_12Lh144) or (FisN_24Lh197 and FisN_9Lh065 and FisN_9Hh065 and FisN_24Hh198 and FisN_24Hh197 and FisN_24Lh198) or (FisN_35Hh009 and FisN_35Lh009) or (FisN_6Lh356 and FisN_6Hh356) or (FisN_4Hu045) | -
dihydrofolate reductase / thymidylate synthase | a 7,8-dihydrofolate + NADPH + H+ -> a tetrahydrofolate + NADP+ | cytosol | - | (FisN_35Hh009 and FisN_35Lh009) or (FisN_6Hh223 and FisN_6Lh223) or (FisN_12Hh144 and FisN_12Lh144) or (FisN_4Hu045) or (FisN_7Hh053 and FisN_7Lh053) | -